Exchange in Chaetoceros neogracilis
Subsystem of Chaetoceros_gracilis (zimmermann-kogadeeva-group/Practical_Metabolic_modelling), a genome-scale metabolic model of Chaetoceros neogracilis. It holds 4 reactions.
The model file names no subsystems; reactions are grouped by the subsystem or pathway that their identifiers have in BiGG, VMH, KEGG or MetaCyc, so a group may be only a fragment of its pathway.

Boundary reactions, extracellular space, both ways: Magnesium cation; Acetate; L-Glutamine; Succinate.